2-deoxy-D-ribose 1-phosphate degradation in Oceanithermus profundus DSM 14977

Class: Carbohydrate degradation. Proteins placed by automatic annotation (unreviewed entries).

Sub-pathway: D-glyceraldehyde 3-phosphate and acetaldehyde from 2-deoxy-alpha-D-ribose 1-phosphate
Step 2 of 2: deoxyribose-phosphate aldolase (EC 4.1.2.4). Genes: deoC (Ocepr_0653, E4U821)
  2-deoxy-D-ribose 5-phosphate = D-glyceraldehyde 3-phosphate + acetaldehyde [RHEA:12821]
